Organism: Sphingobacterium detergens. Proteins placed by automatic annotation (unreviewed entries).

Sub-pathway: 1-deoxy-D-xylulose 5-phosphate from D-glyceraldehyde 3-phosphate and pyruvate
Step 1 of 1: 1-deoxy-D-xylulose-5-phosphate synthase (EC 2.2.1.7). Genes: dxs (DFQ12_4627, A0A420AM74)
  D-glyceraldehyde 3-phosphate + pyruvate + H(+) = 1-deoxy-D-xylulose 5-phosphate + CO2 [RHEA:12605]

Pathway: 1-deoxy-D-xylulose 5-phosphate biosynthesis (metabolic intermediate biosynthesis) in Sphingobacterium detergens.
